Organism: Chryseobacterium lacus. Proteins placed by automatic annotation (unreviewed entries).

Member: thymidylate synthase (EC 2.1.1.45). Genes: thyA (DQ356_09255, A0A368MYV4)
  dUMP + (6R)-5,10-methylene-5,6,7,8-tetrahydrofolate = 7,8-dihydrofolate + dTMP [RHEA:12104]

Pathway: dTTP biosynthesis (pyrimidine metabolism) in Chryseobacterium lacus.
